Organism: Erigeron canadensis
Source: MapMan bin assignment (PLAZA 5.0)

Genes assigned to this bin (1):
- ECA233G3493

MapMan bin: RNA processing > organelle machinery > RNA modification > C-to-U RNA editing > PPR-type RNA editing factor activities > RNA editing factor (OTP72)
Identifier: 16.11.3.3.4.26
Parent bin: RNA processing > organelle machinery > RNA modification > C-to-U RNA editing > PPR-type RNA editing factor activities
